Organism: Vanilla planifolia
Source: MapMan bin assignment (PLAZA 5.0)

Genes assigned to this bin (11):
HPP92_000348, HPP92_000349, HPP92_000416, HPP92_007669, HPP92_007670, HPP92_007998, HPP92_008053, HPP92_013907, HPP92_020630, HPP92_023482, HPP92_023483

MapMan bin: Phytohormone action > auxin > transport > polar auxin transport > auxin transporter (PIN)
Identifier: 11.2.4.1.1
Parent bin: Phytohormone action > auxin > transport > polar auxin transport
